Heme A biosynthesis in Roseibium marinum

Class: Porphyrin-containing compound metabolism. Proteins placed by automatic annotation (unreviewed entries).

Sub-pathway: heme A from heme O
Step 1 of 1: heme a synthase (EC 1.17.99.9). Genes: ctaA (CLV41_111156, A0A2S3UMI3)
  Fe(II)-heme o + 2 A + H2O = Fe(II)-heme a + 2 AH2 [RHEA:63388]
